Pathway: Caffeine metabolism - Ochotona princeps (American pika)
KEGG pathway opi00232
Organism: Ochotona princeps (American pika) (Eukaryotes > Animals > Mammals > Lagomorpha)
Genes are placed on KEGG's reference pathway by orthology. The organism may not use every step.
Class: Metabolism > Biosynthesis of other secondary metabolites

[Reactions]
- 1-Methylxanthine => 1-Methyluric acid. 1-Methylxanthine + H2O + Oxygen <=> 1-Methyluric acid + Hydrogen peroxide (R07942, EC 1.17.3.2). Catalysed by xanthine dehydrogenase/oxidase: XDH (101525501).
- 1,3,7-Trimethyluric acid => 3,6,8-Trimethylallantoin. 1,3,7-Trimethyluric acid + Oxygen + 2 H2O <=> 3,6,8-Trimethylallantoin + CO2 + Hydrogen peroxide (R07981, EC 1.7.3.3). Catalysed by urate oxidase: 101526796.
- 1,7-Dimethylxanthine <=> 5-Acetylamino-6-formylamino-3-methyluracil (R07940, EC 2.3.1.5). Catalysed by arylamine N-acetyltransferase: 101523061, 101527236.
- 1,7-Dimethylxanthine => 1,7-Dimethyluric acid. 1,7-Dimethylxanthine + Oxygen + H2O <=> 1,7-Dimethyluric acid + Hydrogen peroxide (R07977, EC 1.17.3.2). Catalysed by xanthine dehydrogenase/oxidase: XDH.
- Theobromine => 3,7-Dimethyluric acid. Theobromine + H2O + Oxygen <=> 3,7-Dimethyluric acid + Hydrogen peroxide (R07978, EC 1.17.3.2). Catalysed by xanthine dehydrogenase/oxidase: XDH.
- 7-Methylxanthine => 7-Methyluric acid. 7-Methylxanthine + Oxygen + H2O <=> 7-Methyluric acid + Hydrogen peroxide (R07979, EC 1.17.3.2). Catalysed by xanthine dehydrogenase/oxidase: XDH.
